Organism: Kribbella qitaiheensis. Proteins placed by automatic annotation (unreviewed entries).

Member: glucuronate isomerase (EC 5.3.1.12). Genes: uxaC (F1D05_34130, A0A7G6X721)
  D-glucuronate = D-fructuronate [RHEA:13049]

Pathway: pentose and glucuronate interconversion (carbohydrate metabolism) in Kribbella qitaiheensis.
